Solute transport > carrier-mediated transport > APC superfamily > proton:urea symporter (DUR)
Zoysia japonica ssp. nagirizaki, MapMan bin assignment (PLAZA 5.0)

Identifier: 24.2.3.7
Parent bin: Solute transport > carrier-mediated transport > APC superfamily

Genes assigned to this bin (1):
- Zjn_sc00143.1.g00360.1.am.mk
